Fatty acid biosynthesis in Acetobacteroides hydrogenigenes

Class: Lipid metabolism. Proteins placed by automatic annotation (unreviewed entries).

Member: beta-ketoacyl-[acyl-carrier-protein] synthase III (EC 2.3.1.180). Genes: fabH (CLV25_102217, A0A4R2EXE8)
  malonyl-[ACP] + acetyl-CoA + H(+) = 3-oxobutanoyl-[ACP] + CO2 + CoA [RHEA:12080]
Member: 3-oxoacyl-[acyl-carrier-protein] reductase (EC 1.1.1.100). Genes: CLV25_1196 (A0A4R2E3B2), CLV25_11813 (A0A4R2E5D2)
  a (3R)-hydroxyacyl-[ACP] + NADP(+) = a 3-oxoacyl-[ACP] + NADPH + H(+) [RHEA:17397]
Member: beta-ketoacyl-[acyl-carrier-protein] synthase I (EC 2.3.1.41); beta-ketoacyl-[acyl-carrier-protein] synthase II (EC 2.3.1.179). Genes: CLV25_11411 (A0A4R2EA71)
  a fatty acyl-[ACP] + malonyl-[ACP] + H(+) = a 3-oxoacyl-[ACP] + holo-[ACP] + CO2 [RHEA:22836]
  (9Z)-hexadecenoyl-[ACP] + malonyl-[ACP] + H(+) = 3-oxo-(11Z)-octadecenoyl-[ACP] + holo-[ACP] + CO2 [RHEA:55040]
Other members. Genes: acpP (CLV25_11410, A0A4R2E7X9), acpP (CLV25_11729, A0A4R2EAG8)
